Urea degradation in Sporosarcina pasteurii

Class: Nitrogen metabolism. Proteins placed by automatic annotation (unreviewed entries).

Sub-pathway: CO(2) and NH(3) from urea (urease route)
Step 1 of 1: urease (EC 3.5.1.5). Genes: ureA (A0A0H3YGY5), ureB (NCTC4822_02164, A0A0H3YLV6)
  urea + 2 H2O + H(+) = hydrogencarbonate + 2 NH4(+) [RHEA:20557]

Not placed at a step:
Other members. Genes: ureA (NCTC4822_02165, A0A380C284)
